Pathway: Naphthalene degradation - Nostoc piscinale
KEGG pathway npz00626
Organism: Nostoc piscinale (Prokaryotes > Bacteria > Cyanobacteriota > Nostoc)
Derived from the reference map by orthology, which does not show that the pathway is active here.
Only part of this genome's gene assignments is listed here.
Class: Metabolism > Xenobiotics biodegradation and metabolism

Reactions
- 1-Hydroxymethylnaphthalene => 1-Naphthaldehyde. 1-Hydroxymethylnaphthalene + NAD+ <=> 1-Naphthaldehyde + NADH + H+ (R06917, EC 1.1.1.1). Catalysed by alcohol dehydrogenase, propanol-preferring: ACX27_03235.
- (2-Naphthyl)methanol => 2-Naphthaldehyde. (2-Naphthyl)methanol + NAD+ <=> 2-Naphthaldehyde + NADH + H+ (R06927, EC 1.1.1.1). Catalysed by alcohol dehydrogenase, propanol-preferring: ACX27_03235.
